Organism: Petunia axillaris
Source: MapMan bin assignment (PLAZA 5.0)

Sensing and signalling (8):
Peaxi162Scf00016g01538, Peaxi162Scf00017g02836, Peaxi162Scf00442g00525, Peaxi162Scf00558g00116, Peaxi162Scf00620g10013, Peaxi162Scf00684g00579, Peaxi162Scf00689g00323, Peaxi162Scf00700g00626

MapMan bin: External stimuli response > carbon dioxide
Identifier: 26.2
Parent bin: External stimuli response
Child terms with annotated genes: External stimuli response > carbon dioxide > sensing and signalling (8)
